Predicted complex FBLN5-FBN1-FOXG1-HOXB3 and others
Organism: Homo sapiens
Complex Portal accession: CPX-25477

Components:
1. ZIC3 (Zinc finger protein ZIC 3, UniProt O60481)
2. ZNF737 (Zinc finger protein 737, UniProt O75373)
3. HOXB3 (Homeobox protein Hox-B3, UniProt P14651)
4. FBN1 (Fibrillin-1, UniProt P35555)
5. FOXG1 (Forkhead box protein G1, UniProt P55316)
6. ZXDB (Zinc finger X-linked protein ZXDB, UniProt P98169)
7. NTN5 (Netrin-5, UniProt Q8WTR8)
8. TKTL2 (Transketolase-like protein 2, UniProt Q9H0I9)
9. FBLN5 (Fibulin-5, UniProt Q9UBX5)

hu.MAP: huMAP3_13759.1
Evidence: machine learning method evidence used in automatic assertion (ECO:0008004)